Gut microbiome atlas model msp_1377: Amino sugar and nucleotide sugar metabolism
Organism: Collinsella sp. UBA1690 (metagenomic species pangenome msp_1377)
11 reactions.
The model file names no subsystems; reactions are grouped by the subsystem or pathway that their identifiers have in BiGG, VMH, KEGG or MetaCyc, so a group may be only a fragment of its pathway.

reaction | equation | compartment | EC | gene rule | PMID
rxn01485: D-Glucosamine 1-phosphate 1,6-phosphomutase | D-Glucosamine1-phosphate <-> D-Glucosamine phosphate | cytosol | 5.4.2.10, 5.4.2.2 | - | -
rxn00552: D-Glucosamine-6-phosphate ketol-isomerase(deaminating) | H2O + D-Glucosamine phosphate <-> NH3 + D-fructose-6-phosphate | cytosol | 3.5.99.6 | - | -
rxn02377: UDP-N-acetyl-D-mannosamine:NAD+ 1-oxidoreductase | H2O + 2 NAD + UDP-N-acetyl-D-mannosamine -> 2 NADH + 3 H+ + UDP-N-acetyl-D-mannosaminouronate | cytosol | 1.1.1.- | - | -
rxn03638: Acetyl-CoA:D-glucosamine-1-phosphate N-acetyltransferase | Acetyl-CoA + D-Glucosamine1-phosphate -> CoA + H+ + N-Acetyl-D-glucosamine1-phosphate | cytosol | 2.3.1.157, 2.3.1.4 | - | -
rxn00293: UTP:N-acetyl-alpha-D-glucosamine-1-phosphate uridylyltransferase | UTP + N-Acetyl-D-glucosamine1-phosphate <-> PPi + UDP-N-acetylglucosamine | cytosol | 2.7.7.23 | - | -
rxn00461: Phosphoenolpyruvate:UDP-N-acetyl-D-glucosamine | UDP-N-acetylglucosamine + Phosphoenolpyruvate <-> Phosphate + H+ + UDP-N-acetylglucosamine enolpyruvate | cytosol | 2.5.1.7 | - | -
rxn02284: UDP-N-acetylmuramate:NADP+ oxidoreductase | NADH + H+ + UDP-N-acetylglucosamine enolpyruvate -> NAD + UDP-MurNAc | cytosol | 1.1.1.158 | - | -
rxn02285: UDP-N-acetylmuramate:NADP+ oxidoreductase | NADPH + H+ + UDP-N-acetylglucosamine enolpyruvate -> NADP + UDP-MurNAc | cytosol | 1.1.1.158 | - | -
rxn14191: Protein-N(pai)-phosphohistidine:sugar N(pai)-phosphotransferase | N-Acetylmuramate + Protein N-pros-phosphohistidine <-> Protein histidine + MurNAc 6-phosphate | cytosol | 2.7.1.69 | - | -
rxn08044: N-acetylmuramate 6-phosphate hydrolase | H2O + MurNAc 6-phosphate -> D-Lactate + N-Acetyl-D-glucosamine 6-phosphate | cytosol | 4.2.1.126 | - | -
rxn01506: N-Acetyl-D-glucosamine 6-phosphate 2-epimerase | N-Acetyl-D-glucosamine 6-phosphate <-> N-Acetylmannosamine 6-phosphate | cytosol | 5.1.3.9 | - | -